Protein modification > phosphorylation > protein serine/threonine phosphatase superfamily > PPP Fe-Zn-dependent phosphatase families > PP5-class phosphatase
Dioscorea dumetorum, MapMan bin assignment (PLAZA 5.0)

Identifier: 18.4.25.1.4
Parent bin: Protein modification > phosphorylation > protein serine/threonine phosphatase superfamily > PPP Fe-Zn-dependent phosphatase families

Genes assigned to this bin (2):
- DDU661G0021
- DDU521G0176
